Organism: Plesiomonas shigelloides 302-73
Category: Metabolic
Propagated by homology from PW002042

Description
Diacetylchitobiose (also known as N,N'-diacetylchitobiose and chitobiose) is a sole source of carbon for E.coli. PTS system mannitol-specific EIICBA component facilitates the imports of diacetylchitobiose as well as the phosphorylation to diacetylchitobiose 6'-phosphate. Later on, diacetylchitobiose 6'-phosphate is hydrolyzed to N-monoacetylchitobiose 6'-phosphate, which also produce acetic acid. N-monoacetylchitobiose 6'-phosphate undergoes further hydrolyzation to form N-Acetyl-D-Glucosamine 6-Phosphate and glucosamine by monoacetylchitobiose-6-phosphate hydrolase.

Genes in the diagram
PLESHI_11930, PLESHI_08669, PLESHI_03501, PLESHI_05182

Compounds and other labels in the diagram
Acetic acid; Diacetylchitobiose; Diacetylchitobiose-6-phosphate; Glucosamine; N'-monoacetylchitobiose-6'-phosphate; N-Acetyl-D-Glucosamine 6-Phosphate; Water

Pathway: Chitobiose Degradation (PW492619)